Oxidative phosphorylation in Donghicola tyrosinivorans

Class: Energy metabolism. Proteins placed by automatic annotation (unreviewed entries).

Member: cytochrome-c oxidase (EC 7.1.1.9). Genes: CLV74_107138 (A0A2T0WQ23), CLV74_101463 (A0A2T0X5X4)
  4 Fe(II)-[cytochrome c] + O2 + 8 H(+)(in) = 4 Fe(III)-[cytochrome c] + 2 H2O + 4 H(+)(out) [RHEA:11436]
Other members. Genes: CLV74_107135 (A0A2T0WQ16)
